# Pentose phosphate pathway - Corynebacterium mustelae
KEGG pathway cmv00030
Organism: Corynebacterium mustelae (Prokaryotes > Bacteria > Actinomycetota > Corynebacterium)
Projected from a reference pathway through KEGG orthologs, so not all of it need apply to this organism.
Class: Metabolism > Carbohydrate metabolism

[Pentose phosphate pathway (Pentose phosphate cycle) (module M00004, complete in this genome)]
1) beta-D-Glucose 6-phosphate => D-Glucono-1,5-lactone 6-phosphate. beta-D-Glucose 6-phosphate + NADP+ <=> D-Glucono-1,5-lactone 6-phosphate + NADPH + H+ (R02736, EC 1.1.1.363, 1.1.1.49). Catalysed by glucose-6-phosphate 1-dehydrogenase: zwf (CMUST_08400). Alternatively: beta-D-Glucose 6-phosphate + NAD+ <=> D-Glucono-1,5-lactone 6-phosphate + NADH + H+ (R10907, EC 1.1.1.363). Catalysed by glucose-6-phosphate 1-dehydrogenase: zwf.
2) D-Glucono-1,5-lactone 6-phosphate => 6-Phospho-D-gluconate. D-Glucono-1,5-lactone 6-phosphate + H2O <=> 6-Phospho-D-gluconate (R02035, EC 3.1.1.31). Catalysed by 6-phosphogluconolactonase: pgl (CMUST_08410).
3) 6-Phospho-D-gluconate => D-Ribulose 5-phosphate. 6-Phospho-D-gluconate + NADP+ <=> D-Ribulose 5-phosphate + CO2 + NADPH + H+ (R01528, EC 1.1.1.44). Catalysed by 6-phosphogluconate dehydrogenase: CMUST_07860. Alternatively: 6-Phospho-D-gluconate + NAD+ <=> D-Ribulose 5-phosphate + CO2 + NADH + H+ (R10221, EC 1.1.1.343). Catalysed by 6-phosphogluconate dehydrogenase: CMUST_07860.
4) D-Ribulose 5-phosphate <=> D-Xylulose 5-phosphate (R01529, EC 5.1.3.1). Catalysed by ribulose-phosphate 3-epimerase: rpe (CMUST_08465).
5) From the product of step 3: D-Ribulose 5-phosphate <=> D-Ribose 5-phosphate. D-Ribose 5-phosphate <=> D-Ribulose 5-phosphate (R01056, EC 5.3.1.6). Catalysed by ribose 5-phosphate isomerase B: rpiB (CMUST_12195).
6) D-Ribose 5-phosphate + D-Xylulose 5-phosphate <=> Sedoheptulose 7-phosphate + D-Glyceraldehyde 3-phosphate. Sedoheptulose 7-phosphate + D-Glyceraldehyde 3-phosphate <=> D-Ribose 5-phosphate + D-Xylulose 5-phosphate (R01641, EC 2.2.1.1). Catalysed by transketolase: tkt (CMUST_08390).
7) Sedoheptulose 7-phosphate + D-Glyceraldehyde 3-phosphate <=> D-Erythrose 4-phosphate + D-Fructose 6-phosphate (R08575, EC 2.2.1.2). Catalysed by transaldolase: tal (CMUST_08395).
8) D-Erythrose 4-phosphate + D-Xylulose 5-phosphate <=> D-Fructose 6-phosphate + D-Glyceraldehyde 3-phosphate. D-Fructose 6-phosphate + D-Glyceraldehyde 3-phosphate <=> D-Erythrose 4-phosphate + D-Xylulose 5-phosphate (R01067, EC 2.2.1.1). Catalysed by transketolase: tkt.
9) D-Fructose 6-phosphate <=> alpha-D-Glucose 6-phosphate. alpha-D-Glucose 6-phosphate <=> D-Fructose 6-phosphate (R13199, EC 5.3.1.9). Catalysed by glucose-6-phosphate isomerase: pgi (CMUST_04860).
10) alpha-D-Glucose 6-phosphate <=> beta-D-Glucose 6-phosphate (R02739, EC 5.3.1.9). Catalysed by glucose-6-phosphate isomerase: pgi.

[Formaldehyde assimilation, ribulose monophosphate pathway (module M00345, partly present)]
1) D-Ribulose 5-phosphate + Formaldehyde <=> D-arabino-Hex-3-ulose 6-phosphate. Reaction R05338. No gene is listed for this step.
2) D-arabino-Hex-3-ulose 6-phosphate <=> D-Fructose 6-phosphate. Reaction R05339. No gene is listed for this step.
3) D-Fructose 6-phosphate => D-Fructose 1,6-bisphosphate. ATP + D-Fructose 6-phosphate <=> ADP + D-Fructose 1,6-bisphosphate (R00756, EC 2.7.1.11). Catalysed by ATP-dependent phosphofructokinase / diphosphate-dependent phosphofructokinase: pfkA (CMUST_06930).
4) D-Fructose 1,6-bisphosphate <=> D-Glyceraldehyde 3-phosphate. D-Fructose 1,6-bisphosphate <=> Glycerone phosphate + D-Glyceraldehyde 3-phosphate (R01068, EC 4.1.2.13). Catalysed by fructose-bisphosphate aldolase, class II: fba (CMUST_13625).

[Further reactions]
  D-Ribose 5-phosphate <=> 5-Phospho-alpha-D-ribose 1-diphosphate. ATP + D-Ribose 5-phosphate <=> AMP + 5-Phospho-alpha-D-ribose 1-diphosphate (R01049, EC 2.7.6.1). Catalysed by ribose-phosphate pyrophosphokinase: prs (CMUST_05415).
  D-Fructose 6-phosphate <=> D-Fructose 1,6-bisphosphate. Diphosphate + D-Fructose 6-phosphate <=> Orthophosphate + D-Fructose 1,6-bisphosphate (R00764, EC 2.7.1.90). Catalysed by ATP-dependent phosphofructokinase / diphosphate-dependent phosphofructokinase: pfkA.
  D-Fructose 1,6-bisphosphate => D-Fructose 6-phosphate. D-Fructose 1,6-bisphosphate + H2O <=> D-Fructose 6-phosphate + Orthophosphate (R00762, EC 3.1.3.11). Catalysed by fructose-1,6-bisphosphatase II: glpX (CMUST_05625).
  alpha-D-Glucose 6-phosphate <=> beta-D-Fructose 6-phosphate (R02740, EC 5.3.1.9). Catalysed by glucose-6-phosphate isomerase: pgi.
  D-Ribose <=> D-Ribose 5-phosphate. ATP + D-Ribose <=> ADP + D-Ribose 5-phosphate (R01051, EC 2.7.1.15). Catalysed by ribokinase: CMUST_04190, CMUST_03605.
  alpha-D-Ribose 1-phosphate <=> D-Ribose 5-phosphate (R01057, EC 5.4.2.2). Catalysed by phosphoglucomutase: pgm (CMUST_12690).
  2-Deoxy-D-ribose 5-phosphate <=> D-Glyceraldehyde 3-phosphate. 2-Deoxy-D-ribose 5-phosphate <=> D-Glyceraldehyde 3-phosphate + Acetaldehyde (R01066, EC 4.1.2.4). Catalysed by deoxyribose-phosphate aldolase: CMUST_13325, CMUST_04175.
  Deoxyribose <=> 2-Deoxy-D-ribose 5-phosphate. 2-Deoxy-D-ribose 5-phosphate + ADP <=> Deoxyribose + ATP (R02750, EC 2.7.1.15). Catalysed by ribokinase: CMUST_04190, CMUST_03605.

[Modules complete in this genome]
  Pentose phosphate pathway (Pentose phosphate cycle) (M00004)
  PRPP biosynthesis, ribose-5P => PRPP (M00005)
  Pentose phosphate pathway, oxidative phase, glucose-6P => ribulose-5P (M00006)
  Pentose phosphate pathway, non-oxidative phase, fructose-6P => ribose-5P (M00007)
